L-valine degradation in Absidia glauca

Class: Amino-acid degradation. Proteins placed by automatic annotation (unreviewed entries).

Member: 3-hydroxyisobutyrate dehydrogenase (EC 1.1.1.31). Genes: ABSGL_09122.1 scaffold 10682 (A0A168Q0Q8)
  3-hydroxy-2-methylpropanoate + NAD(+) = 2-methyl-3-oxopropanoate + NADH + H(+) [RHEA:17681]
